Alpha-ribazole biosynthesis in Ureibacillus terrenus

Class: Nucleoside biosynthesis. Proteins placed by automatic annotation (unreviewed entries).

Sub-pathway: alpha-ribazole from 5,6-dimethylbenzimidazole
Step 1 of 2: nicotinate-nucleotide--dimethylbenzimidazole phosphoribosyltransferase (EC 2.4.2.21). Genes: cobT (FKZ59_13155, A0A540UWY1)
  5,6-dimethylbenzimidazole + nicotinate beta-D-ribonucleotide = alpha-ribazole 5'-phosphate + nicotinate + H(+) [RHEA:11196]
